(R)-pantothenate biosynthesis in Antarctobacter heliothermus

Class: Cofactor biosynthesis. Proteins placed by automatic annotation (unreviewed entries).

Sub-pathway: (R)-pantoate from 3-methyl-2-oxobutanoate
Step 1 of 2: 3-methyl-2-oxobutanoate hydroxymethyltransferase (EC 2.1.2.11). Genes: panB (ANTHELSMS3_00514, A0A222DZ30)
  (6R)-5,10-methylene-5,6,7,8-tetrahydrofolate + 3-methyl-2-oxobutanoate + H2O = 2-dehydropantoate + (6S)-5,6,7,8-tetrahydrofolate [RHEA:11824]
Step 2 of 2: 2-dehydropantoate 2-reductase (EC 1.1.1.169). Genes: ANTHELSMS3_01350 (A0A222E1N9), panE (ANTHELSMS3_02503, A0A222E4P3), ANTHELSMS3_04483 (A0A222EA53)
  (R)-pantoate + NADP(+) = 2-dehydropantoate + NADPH + H(+) [RHEA:16233]

Sub-pathway: (R)-pantothenate from (R)-pantoate and beta-alanine
Step 1 of 1: pantoate--beta-alanine ligase (AMP-forming) (EC 6.3.2.1). Genes: panC (ANTHELSMS3_00513, A0A222DZ97)
  (R)-pantoate + beta-alanine + ATP = (R)-pantothenate + AMP + diphosphate + H(+) [RHEA:10912]
